Sulfur metabolism in unclassified Candidatus Gastranaerophilales (metagenomic species pangenome msp_1835)
Subsystem of Gut microbiome atlas model msp_1835, a genome-scale metabolic model of unclassified Candidatus Gastranaerophilales (metagenomic species pangenome msp_1835). It holds 3 reactions.
The model file names no subsystems; reactions are grouped by the subsystem or pathway that their identifiers have in BiGG, VMH, KEGG or MetaCyc, so a group may be only a fragment of its pathway.

- H2O + 3-phosphoadenylylsulfate → Phosphate + H+ + APS in the cytosol. 3'-Phospho-5'-adenylyl sulfate 3'(2')-phosphohydrolase (EC 3.1.3.7), no gene assigned.
- H2O + O2 + S → H+ + Sulfite in the cytosol. Sulfur:oxygen oxidoreductase (EC 1.13.11.18), no gene assigned.
- H2O + Sulfite + 2 Cytochrome c3+ → Sulfate + 3 H+ + 2 Cytochrome c2+ in the cytosol. Sulfite:ferricytochrome-c oxidoreductase (EC 1.8.2.1), no gene assigned.